9940 (GEMsforTrophicLevels): Omega-6 fatty acid metabolism
Organism: Ovis aries
59 reactions and 39 genes.

1. Linoleoyl Coenzyme A, Ferrocytochrome B5:Oxygen Oxidoreductase (6, 7 Cis-Dehydrogenating) (HMR_2368), EC 1.14.19.3
   H+ + linoleoyl-CoA + NADPH + O2 => gamma-linolenoyl-CoA + 2 H2O + NADP+  (cytosol)
   Genes: ENSOARG00020014381 or FADS1 or ENSOARG00020017431 or FADS3

2. HMR_2371, EC 2.3.1.199
   gamma-linolenoyl-CoA + H+ + malonyl-CoA => 3-oxo-dihomo-gamma-linolenoyl-CoA + CO2 + CoA  (cytosol)
   Genes: ELOVL1 or ELOVL7 or ENSOARG00020014877 or ELOVL5 or ELOVL6 or ELOVL2 or ELOVL3
   Evidence: PMID 10970790

3. HMR 2374 (HMR_2374)
   3-oxo-dihomo-gamma-linolenoyl-CoA + H+ + NADPH => 3(S)-hydroxy-dihomo-gamma-linolenoyl-CoA + NADP+  (cytosol)

4. HMR 2376 (HMR_2376)
   3(S)-hydroxy-dihomo-gamma-linolenoyl-CoA => H2O + trans-2-cis,cis,cis-8,11,14-eicosatetraenoyl-CoA  (cytosol)

5. HMR_2378, EC 1.3.1.93
   H+ + NADPH + trans-2-cis,cis,cis-8,11,14-eicosatetraenoyl-CoA => dihomo-gamma-linolenoyl-CoA + NADP+  (cytosol)
   Genes: TECR or TECRL
   Evidence: PMID 10970790

6. HMR 2380 (HMR_2380), EC 1.14.19.-
   dihomo-gamma-linolenoyl-CoA + H+ + NADPH + O2 => arachidonyl-CoA + 2 H2O + NADP+  (cytosol)
   Genes: ENSOARG00020014381 or FADS1 or ENSOARG00020017431 or FADS3

7. HMR_2383, EC 2.3.1.199
   arachidonyl-CoA + H+ + malonyl-CoA => 3-oxo-docosa-7,10,13,16-all-cis-tetraenoyl-CoA + CO2 + CoA  (cytosol)
   Genes: ELOVL1 or ELOVL7 or ENSOARG00020014877 or ELOVL5 or ELOVL6 or ELOVL2 or ELOVL3
   Evidence: PMID 10970790

8. HMR_2387, EC 1.1.1.330
   3-oxo-docosa-7,10,13,16-all-cis-tetraenoyl-CoA + H+ + NADPH => 3(S)-hydroxy-docosa-7,10,13,16-all-cis-tetraenoyl-CoA + NADP+  (cytosol)
   Genes: ENSOARG00020012075 or HSD17B12
   Evidence: PMID 10970790

9. HMR_2389, EC 4.2.1.134
   3(S)-hydroxy-docosa-7,10,13,16-all-cis-tetraenoyl-CoA => (2E,7Z,10Z,13Z,16Z)-docosapentaenoyl-CoA + H2O  (cytosol)
   Genes: ENSOARG00020000118 or ENSOARG00020004767 or ENSOARG00020005459 or HACD3 or ENSOARG00020009523 or HACD4
   Evidence: PMID 10970790

10. HMR 2391 (HMR_2391)
   (2E,7Z,10Z,13Z,16Z)-docosapentaenoyl-CoA + H+ + NADPH => (7Z,10Z,13Z,16Z)-docosatetraenoyl-CoA + NADP+  (cytosol)

11. HMR 2393 (HMR_2393)
   (7Z,10Z,13Z,16Z)-docosatetraenoyl-CoA + H+ + NADPH + O2 => (4Z,7Z,10Z,13Z,16Z)-docosapentaenoyl-CoA + 2 H2O + NADP+  (cytosol)

12. Very-Long-Chain 3-Oxoacyl Coenzyme A Synthase (HMR_2395), EC 2.3.1.199
   (7Z,10Z,13Z,16Z)-docosatetraenoyl-CoA + H+ + malonyl-CoA => 3-oxo-tetracosa-9,12,15,18-all-cis-tetraenoyl-CoA + CO2 + CoA  (cytosol)
   Genes: ELOVL1 or ELOVL7 or ENSOARG00020014877 or ELOVL5 or ELOVL6 or ELOVL2 or ELOVL3

13. HMR_2397, EC 1.1.1.330
   3-oxo-tetracosa-9,12,15,18-all-cis-tetraenoyl-CoA + H+ + NADPH => 3(S)-hydroxy-tetracosa-12,15,18,21-all-cis-tetraenoyl-CoA + NADP+  (cytosol)
   Genes: ENSOARG00020012075 or HSD17B12
   Evidence: PMID 10970790

14. HMR_2399, EC 4.2.1.134
   3(S)-hydroxy-tetracosa-12,15,18,21-all-cis-tetraenoyl-CoA => 2-trans-9,12,15,18-all-cis-tetracosapentaenoyl-CoA + H2O  (cytosol)
   Genes: ENSOARG00020000118 or ENSOARG00020004767 or ENSOARG00020005459 or HACD3 or ENSOARG00020009523 or HACD4
   Evidence: PMID 10970790

15. HMR_2401, EC 1.3.1.93
   2-trans-9,12,15,18-all-cis-tetracosapentaenoyl-CoA + H+ + NADPH => (9Z,12Z,15Z,18Z)-tetracosatetraenoyl-CoA + NADP+  (cytosol)
   Genes: TECR or TECRL
   Evidence: PMID 10970790

16. HMR 2403 (HMR_2403)
   (9Z,12Z,15Z,18Z)-tetracosatetraenoyl-CoA + H+ + NADPH + O2 => (6Z,9Z,12Z,15Z,18Z)-tetracosapentaenoyl-CoA + 2 H2O + NADP+  (cytosol)

17. HMR_2415, EC 2.3.1.199
   dihomo-gamma-linolenoyl-CoA + H+ + malonyl-CoA => 3-oxo-docosa-cis,cis,cis-10,13,16-trienoyl-CoA + CO2 + CoA  (cytosol)
   Genes: ELOVL1 or ELOVL7 or ENSOARG00020014877 or ELOVL5 or ELOVL6 or ELOVL2 or ELOVL3
   Evidence: PMID 10970790

18. HMR_2417, EC 1.1.1.330
   3-oxo-docosa-cis,cis,cis-10,13,16-trienoyl-CoA + H+ + NADPH => 3(S)-hydroxy-10,13,16-all-cis-docosatrienoyl-CoA + NADP+  (cytosol)
   Genes: ENSOARG00020012075 or HSD17B12
   Evidence: PMID 10970790

19. HMR_2419, EC 4.2.1.134
   3(S)-hydroxy-10,13,16-all-cis-docosatrienoyl-CoA => H2O + trans,cis,cis,cis-2,10,13,16-docosatetraenoyl-CoA  (cytosol)
   Genes: ENSOARG00020000118 or ENSOARG00020004767 or ENSOARG00020005459 or HACD3 or ENSOARG00020009523 or HACD4
   Evidence: PMID 10970790

20. HMR_2421, EC 1.3.1.93
   H+ + NADPH + trans,cis,cis,cis-2,10,13,16-docosatetraenoyl-CoA => 10,13,16-docosatrienoyl-CoA + NADP+  (cytosol)
   Genes: TECR or TECRL
   Evidence: PMID 10970790

21. HMR_2408, EC 1.3.3.6
   (6Z,9Z,12Z,15Z,18Z)-tetracosapentaenoyl-CoA + O2 => H2O2 + trans-2-all-cis-6,9,12,15,18-tetracosahexaenoyl-CoA  (peroxisome)
   Genes: ACOX1 or ACOX3
   Evidence: PMID 11734209

22. HMR_2409, EC 4.2.1.17
   H2O + trans-2-all-cis-6,9,12,15,18-tetracosahexaenoyl-CoA => 3(S)-hydroxy-tetracosa-6,9,12,15,18-all-cis-pentaenoyl-CoA  (peroxisome)
   Genes: HADHA and EHHADH and ECI1
   Evidence: PMID 11734209

23. HMR_2410, EC 1.1.1.35, 1.1.1.211
   3(S)-hydroxy-tetracosa-6,9,12,15,18-all-cis-pentaenoyl-CoA + NAD+ => 3-oxo-all-cis-6,9,12,15,18-tetracosapentaenoyl-CoA + H+ + NADH  (peroxisome)
   Genes: EHHADH and HSD17B4 and ACAA1
   Evidence: PMID 11734209

24. HMR_2411, EC 2.3.1.16
   3-oxo-all-cis-6,9,12,15,18-tetracosapentaenoyl-CoA + CoA => (4Z,7Z,10Z,13Z,16Z)-docosapentaenoyl-CoA + acetyl-CoA  (peroxisome)
   Genes: MYO5B and ACAA1
   Evidence: PMID 11734209

25. HMR_3469, EC 2.3.1.16
   (4Z,7Z,10Z)-hexadecatrienoyl-CoA + acetyl-CoA <=> 3-oxo-(6Z,9Z,12Z)-octadecatrienoyl-CoA + CoA  (peroxisome)
   Genes: MYO5B and ACAA1
   Evidence: PMID 10407780, 7775433

26. HMR_3468, EC 1.1.1.35, 1.1.1.211
   3(S)-hydroxy-(6Z,9Z,12Z)-octadecatrienoyl-CoA + NAD+ <=> 3-oxo-(6Z,9Z,12Z)-octadecatrienoyl-CoA + H+ + NADH  (peroxisome)
   Genes: EHHADH and HSD17B4 and ACAA1
   Evidence: PMID 10407780, 7775433

27. HMR_2423, EC 2.3.1.199
   H+ + linoleoyl-CoA + malonyl-CoA => 3-oxoeicosa-cis,cis-11,14-dienoyl-CoA + CO2 + CoA  (cytosol)
   Genes: ELOVL1 or ELOVL7 or ENSOARG00020014877 or ELOVL5 or ELOVL6 or ELOVL2 or ELOVL3
   Evidence: PMID 10970790

28. HMR_2426, EC 1.1.1.330
   3-oxoeicosa-cis,cis-11,14-dienoyl-CoA + H+ + NADPH => (3S)-hydroxy-eicosa-cis,cis-11,14-dienoyl-CoA + NADP+  (cytosol)
   Genes: ENSOARG00020012075 or HSD17B12
   Evidence: PMID 10970790

29. HMR_2428, EC 4.2.1.134
   (3S)-hydroxy-eicosa-cis,cis-11,14-dienoyl-CoA => H2O + trans,cis,cis-2,11,14-eicosatrienoyl-CoA  (cytosol)
   Genes: ENSOARG00020000118 or ENSOARG00020004767 or ENSOARG00020005459 or HACD3 or ENSOARG00020009523 or HACD4
   Evidence: PMID 10970790

30. HMR_2430, EC 1.3.1.93
   H+ + NADPH + trans,cis,cis-2,11,14-eicosatrienoyl-CoA => (11Z,14Z)-eicosadienoyl-CoA + NADP+  (cytosol)
   Genes: TECR or TECRL
   Evidence: PMID 10970790

31. Very-Long-Chain 3-Oxoacyl Coenzyme A Synthase (HMR_2433), EC 2.3.1.199
   (11Z,14Z)-eicosadienoyl-CoA + H+ + malonyl-CoA => 3-oxodocasa-cis,cis-13,16-dienoyl-CoA + CO2 + CoA  (cytosol)
   Genes: ELOVL1 or ELOVL7 or ENSOARG00020014877 or ELOVL5 or ELOVL6 or ELOVL2 or ELOVL3
   Evidence: PMID 10970790

32. Very-Long-Chain 3-Oxoacyl Coenzyme A Reductase (HMR_2434), EC 1.1.1.330
   3-oxodocasa-cis,cis-13,16-dienoyl-CoA + H+ + NADPH => (3S)-hydroxy-docasa-cis,cis-13,16-dienoyl-CoA + NADP+  (cytosol)
   Genes: ENSOARG00020012075 or HSD17B12
   Evidence: PMID 10970790

33. Very-Long-Chain (3R)-3-Hydroxyacyl Coenzyme A Dehydratase (HMR_2435), EC 4.2.1.134
   (3S)-hydroxy-docasa-cis,cis-13,16-dienoyl-CoA => H2O + trans,cis,cis-2,13,16-docasatrienoyl-CoA  (cytosol)
   Genes: ENSOARG00020000118 or ENSOARG00020004767 or ENSOARG00020005459 or HACD3 or ENSOARG00020009523 or HACD4
   Evidence: PMID 10970790

34. Very-Long-Chain Enoyl Coenzyme A Reductase (HMR_2436), EC 1.3.1.93
   H+ + NADPH + trans,cis,cis-2,13,16-docasatrienoyl-CoA => (13Z,16Z)-docosadienoyl-CoA + NADP+  (cytosol)
   Genes: TECR or TECRL
   Evidence: PMID 10970790

35. HMR_3444, EC 1.3.8.7, 1.3.8.8, 1.3.8.9, 1.3.99.-
   arachidonyl-CoA + FAD => 2-trans-cis,cis,cis,cis-4,8,11,14-eicosapentaenoyl-CoA + FADH2  (mitochondria)
   Genes: ACADM or ACADVL or ACADL
   Evidence: PMID 10407780, 7775433

36. HMR_3445, EC 5.3.3.8
   2-trans-cis,cis,cis,cis-4,8,11,14-eicosapentaenoyl-CoA => trans-3-cis-5,8,11,14-eicosapentaenoyl-CoA  (mitochondria)
   Genes: ECI1
   Evidence: PMID 7775433, 10407780

37. 2, 4-Dienoyl Coenzyme A Reductase (NADPH) (HMR_3446), EC 1.3.1.34
   2-trans-cis,cis,cis,cis-4,8,11,14-eicosapentaenoyl-CoA + H+ + NADPH => NADP+ + trans-3-cis-8,11,14-eicosatetraenoyl-CoA  (mitochondria)
   Genes: DECR1 or DECR2
   Evidence: PMID 10407780, 7775433

38. Dodecenoyl Coenzyme A Isomerase (HMR_3447), EC 5.3.3.8, 5.3.3.-
   trans-3-cis-8,11,14-eicosatetraenoyl-CoA => trans-2-cis,cis,cis-8,11,14-eicosatetraenoyl-CoA  (mitochondria)
   Genes: ECI1
   Evidence: PMID 10407780, 7775433

39. Enoyl Coenzyme A Hydratase (HMR_3449), EC 4.2.1.17
   H2O + trans-2-cis,cis,cis-8,11,14-eicosatetraenoyl-CoA => 3(S)-hydroxy-dihomo-gamma-linolenoyl-CoA  (mitochondria)
   Genes: HADHA and EHHADH and ECHS1
   Evidence: PMID 7775433, 10407780, 10970790

40. 3-Hydroxyacyl Coenzyme A Dehydrogenase (HMR_3450), EC 1.1.1.35, 1.1.1.211
   3(S)-hydroxy-dihomo-gamma-linolenoyl-CoA + NAD+ => 3-oxo-dihomo-gamma-linolenoyl-CoA + H+ + NADH  (mitochondria)
   Genes: HADHA and HSD17B10 and HADH
   Evidence: PMID 7775433, 10407780, 10970790

41. Medium-Chain Acyl Coenzyme A Dehydrogenase (HMR_3448), EC 1.3.8.7, 1.3.8.8, 1.3.8.9, 1.3.99.-
   dihomo-gamma-linolenoyl-CoA + FAD => FADH2 + trans-2-cis,cis,cis-8,11,14-eicosatetraenoyl-CoA  (mitochondria)
   Genes: ACADM or ACADVL or ACADL

42. Medium-Chain Acyl Coenzyme A Dehydrogenase (HMR_3452), EC 1.3.8.7, 1.3.8.8, 1.3.8.9, 1.3.99.-
   FAD + gamma-linolenoyl-CoA => (2E,6Z,9Z,12Z)-octadecatetraenoyl-CoA + FADH2  (mitochondria)
   Genes: ACADM or ACADVL or ACADL
   Evidence: PMID 10407780, 7775433

43. Enoyl Coenzyme A Hydratase (HMR_3453), EC 4.2.1.17
   (2E,6Z,9Z,12Z)-octadecatetraenoyl-CoA + H2O => 3(S)-hydroxy-(6Z,9Z,12Z)-octadecatrienoyl-CoA  (mitochondria)
   Genes: HADHA and EHHADH and ECHS1
   Evidence: PMID 10407780, 7775433

44. 3-Hydroxyacyl Coenzyme A Dehydrogenase (HMR_3454), EC 1.1.1.35, 1.1.1.211
   3(S)-hydroxy-(6Z,9Z,12Z)-octadecatrienoyl-CoA + NAD+ <=> 3-oxo-(6Z,9Z,12Z)-octadecatrienoyl-CoA + H+ + NADH  (mitochondria)
   Genes: HADHA and HSD17B10 and HADH
   Evidence: PMID 10407780, 7775433

45. Acetyl Coenzyme A C-Acyltransferase (HMR_3455), EC 2.3.1.16, 1.1.1.211
   (4Z,7Z,10Z)-hexadecatrienoyl-CoA + acetyl-CoA <=> 3-oxo-(6Z,9Z,12Z)-octadecatrienoyl-CoA + CoA  (mitochondria)
   Genes: HADHA and HADHB and ACAA2
   Evidence: PMID 10407780, 7775433

46. Medium-Chain Acyl Coenzyme A Dehydrogenase (HMR_3456), EC 1.3.8.7, 1.3.8.8, 1.3.8.9, 1.3.99.-
   (4Z,7Z,10Z)-hexadecatrienoyl-CoA + O2 => (2E,4Z,7Z,10Z)-hexadecatetraenoyl-CoA + H2O2  (mitochondria)
   Genes: ACADM or ACADVL or ACADL
   Evidence: PMID 10407780, 7775433

47. 2, 4-Dienoyl Coenzyme A Reductase (NADPH) (HMR_3457), EC 1.3.1.34
   (2E,4Z,7Z,10Z)-hexadecatetraenoyl-CoA + H+ + NADPH <=> (3Z,7Z,10Z)-hexadecatrienoyl-CoA + NADP+  (mitochondria)
   Genes: DECR1 or DECR2
   Evidence: PMID 10407780, 7775433

48. HMR_3458, EC 5.3.3.8
   (3Z,7Z,10Z)-hexadecatrienoyl-CoA => trans,cis,cis-2,7,10-hexadecatrienoyl-CoA  (mitochondria)
   Genes: ECI1
   Evidence: PMID 10407780, 7775433

49. HMR_3459, EC 1.3.3.6
   arachidonyl-CoA + O2 => 2-trans-cis,cis,cis,cis-4,8,11,14-eicosapentaenoyl-CoA + H2O2  (peroxisome)
   Genes: ACOX1 or ACOX3
   Evidence: PMID 10407780, 7775433

50. HMR_3460, EC 5.3.3.8
   2-trans-cis,cis,cis,cis-4,8,11,14-eicosapentaenoyl-CoA => trans-3-cis-5,8,11,14-eicosapentaenoyl-CoA  (peroxisome)
   Genes: HADHA and EHHADH and ECI1
   Evidence: PMID 7775433, 10407780

51. HMR_3461, EC 1.3.1.34
   2-trans-cis,cis,cis,cis-4,8,11,14-eicosapentaenoyl-CoA + H+ + NADPH => NADP+ + trans-3-cis-8,11,14-eicosatetraenoyl-CoA  (peroxisome)
   Genes: DECR1 or DECR2
   Evidence: PMID 10407780, 7775433

52. HMR_3462, EC 5.3.3.8
   trans-3-cis-8,11,14-eicosatetraenoyl-CoA => trans-2-cis,cis,cis-8,11,14-eicosatetraenoyl-CoA  (peroxisome)
   Genes: HADHA and EHHADH and ECI1
   Evidence: PMID 10407780, 7775433

53. HMR_3463, EC 4.2.1.17
   H2O + trans-2-cis,cis,cis-8,11,14-eicosatetraenoyl-CoA => 3(S)-hydroxy-dihomo-gamma-linolenoyl-CoA  (peroxisome)
   Genes: HADHA and EHHADH and ECI1
   Evidence: PMID 7775433, 10407780, 10970790

54. HMR_3464, EC 1.1.1.35, 1.1.1.211
   3(S)-hydroxy-dihomo-gamma-linolenoyl-CoA + NAD+ => 3-oxo-dihomo-gamma-linolenoyl-CoA + H+ + NADH  (peroxisome)
   Genes: EHHADH and HSD17B4 and ACAA1
   Evidence: PMID 7775433, 10407780, 10970790

55. HMR_3466, EC 1.3.3.6
   gamma-linolenoyl-CoA + O2 => (2E,6Z,9Z,12Z)-octadecatetraenoyl-CoA + H2O2  (peroxisome)
   Genes: ACOX1 or ACOX3
   Evidence: PMID 10407780, 7775433

56. HMR_3467, EC 4.2.1.17
   (2E,6Z,9Z,12Z)-octadecatetraenoyl-CoA + H2O => 3(S)-hydroxy-(6Z,9Z,12Z)-octadecatrienoyl-CoA  (peroxisome)
   Genes: HADHA and EHHADH and ECI1
   Evidence: PMID 10407780, 7775433

57. HMR_3470, EC 1.3.3.6
   (4Z,7Z,10Z)-hexadecatrienoyl-CoA + O2 => (2E,4Z,7Z,10Z)-hexadecatetraenoyl-CoA + H2O2  (peroxisome)
   Genes: ACOX1 or ACOX3
   Evidence: PMID 10407780, 7775433

58. HMR_3471, EC 1.3.1.34
   (2E,4Z,7Z,10Z)-hexadecatetraenoyl-CoA + H+ + NADPH <=> (3Z,7Z,10Z)-hexadecatrienoyl-CoA + NADP+  (peroxisome)
   Genes: DECR1 or DECR2
   Evidence: PMID 10407780, 7775433

59. HMR_3472, EC 5.3.3.8
   (3Z,7Z,10Z)-hexadecatrienoyl-CoA => trans,cis,cis-2,7,10-hexadecatrienoyl-CoA  (peroxisome)
   Genes: HADHA and EHHADH and ECI1
   Evidence: PMID 10407780, 7775433